Urea degradation in Pandoraea pneumonica

Class: Nitrogen metabolism. Proteins placed by automatic annotation (unreviewed entries).

Sub-pathway: CO(2) and NH(3) from urea (urease route)
Step 1 of 1: urease (EC 3.5.1.5). Genes: ureA (PPN31114_02405, A0A5E4V2T2), ureB (PPN31114_02403, A0A5E4V4U2), ureC (PPN31114_02402, A0A5E4V6A4)
  urea + 2 H2O + H(+) = hydrogencarbonate + 2 NH4(+) [RHEA:20557]
